Organism: Saccharum spontaneum
Source: MapMan bin assignment (PLAZA 5.0)

Genes assigned to this bin (2):
- Sspon.01G0054010-1C
- Sspon.01G0054010-2D

MapMan bin: RNA biosynthesis > RNA polymerase II-dependent transcription > transcription co-activation > MEDIATOR complex > regulatory kinase module > component CDK8
Identifier: 15.3.4.4.4.3
Parent bin: RNA biosynthesis > RNA polymerase II-dependent transcription > transcription co-activation > MEDIATOR complex > regulatory kinase module
